Cell wall biosynthesis in Parabacteroides gordonii DSM 23371
Subsystem of AGORA2 Parabacteroides gordonii DSM 23371, a genome-scale metabolic model of Parabacteroides gordonii DSM 23371, version 2.01. It holds 32 reactions and 22 genes.
Reactions are grouped by the subsystem they have in other AGORA2 strains.

reaction | equation | compartment | EC | gene rule | PMID
CDPEAS: R07384 | CMP + 2 H+ + Plasmenylethanolamine ⇌ 1-Alkenyl-2-acylglycerol + CDP-ethanolamine(1-) | cytoplasm | - | g.207225.CDS.2235 | -
ETHAAL: Ethanolamine ammonia-lyase | Ethanolamine → Acetaldehyde + Ammonium | cytoplasm | 4.3.1.7 | g.207225.CDS.434 | -
G1PACT: glucosamine-1-phosphate N-acetyltransferase | Acetyl-CoA + D-Glucosamine 1-phosphate → N-Acetyl-D-glucosamine 1-phosphate + CoA + H+ | cytoplasm | 2.3.1.157 | - | -
GLNSP1: glutamine synthetase (uaaAgld) | ATP + Ammonium + Undecaprenyl-diphospho-N-acetylmuramoyl-(N-acetylglucosamine)-L-alanyl-D-glutamyl-L-lysyl-D-alanyl-D-alanine → ADP + H+ + phosphate + Undecaprenyl-diphospho-N-acetylmuramoyl-(N-acetylglucosamine)-L-alanyl-D-glutaminyl-L-lysyl-D-alanyl-D-alanine | cytoplasm | 6.3.1.2 | g.207225.CDS.3945 | -
PGAMT: phosphoglucosamine mutase | D-Glucosamine 1-phosphate ⇌ D-Glucosamine 6-phosphate | cytoplasm | 5.4.2.10 | g.207225.CDS.4873 | -
TDPDRE: DTDP-4-Dehydrorhamnose 3, 5-Epimerase | dTDP-4-dehydro-6-deoxy-alpha-D-glucose(2-) → dTDP-4-dehydro-6-deoxy-L-mannose(2-) | cytoplasm | 5.1.3.13 | g.207225.CDS.4410 | -
TECA5S140: myristoyl-lipoteichoic acid synthesis (n=24), linked, N-acetylglucosamine substituted | Myristoyllipoteichoic acid (n=24), linked, unsubstituted + 24 UDP-N-acetyl-alpha-D-glucosamine(2-) ⇌ 24 H+ + Myristoyllipoteichoic acid (n=24), linked, N-acetyl-D-glucosamine + 24 UDP | cytoplasm | 2.7.8.- | g.207225.CDS.727 or g.207225.CDS.5209 or g.207225.CDS.355 or g.207225.CDS.4769 or g.207225.CDS.3878 | -
TECA5S160: palmitoyl-lipoteichoic acid synthesis (n=24), linked, N-acetylglucosamine substituted | Palmitoyllipoteichoic acid (n=24), linked, unsubstituted + 24 UDP-N-acetyl-alpha-D-glucosamine(2-) ⇌ 24 H+ + Palmitoyllipoteichoic acid (n=24), linked, N-acetyl-D-glucosamine + 24 UDP | cytoplasm | 2.7.8.- | g.207225.CDS.355 or g.207225.CDS.4769 or g.207225.CDS.3878 or g.207225.CDS.727 or g.207225.CDS.5209 | -
TECA5S180: stearoyl-lipoteichoic acid synthesis (n=24), linked, N-acetylglucosamine substituted | Stearoyllipoteichoic acid (n=24), linked, unsubstituted + 24 UDP-N-acetyl-alpha-D-glucosamine(2-) ⇌ 24 H+ + Stearoyllipoteichoic acid (n=24), linked, N-acetyl-D-glucosamine + 24 UDP | cytoplasm | 2.7.8.- | g.207225.CDS.355 or g.207225.CDS.4769 or g.207225.CDS.3878 or g.207225.CDS.727 or g.207225.CDS.5209 | -
TECA5SAI15: anteisopentadecanoyl-lipoteichoic acid synthesis (n=24), linked, N-acetylglucosamine substituted | Anteisopentadecanoyllipoteichoic acid (n=24), linked, unsubstituted + 24 UDP-N-acetyl-alpha-D-glucosamine(2-) ⇌ Anteisopentadecanoyllipoteichoic acid (n=24), linked, N-acetyl-D-glucosamine + 24 H+ + 24 UDP | cytoplasm | 2.7.8.- | g.207225.CDS.727 or g.207225.CDS.5209 or g.207225.CDS.4769 or g.207225.CDS.355 or g.207225.CDS.3878 | -
TECA5SAI17: anteisoheptadecanoyl-lipoteichoic acid synthesis (n=24), linked, N-acetylglucosamine substituted | Anteisoheptadecanoyllipoteichoic acid (n=24), linked, unsubstituted + 24 UDP-N-acetyl-alpha-D-glucosamine(2-) ⇌ Anteisoheptadecanoyllipoteichoic acid (n=24), linked, N-acetyl-D-glucosamine + 24 H+ + 24 UDP | cytoplasm | 2.7.8.- | g.207225.CDS.355 or g.207225.CDS.4769 or g.207225.CDS.3878 or g.207225.CDS.727 or g.207225.CDS.5209 | -
TECA5SI14: isotetradecanoyl-lipoteichoic acid synthesis (n=24), linked, N-acetylglucosamine substituted | Isotetradecanoyllipoteichoic acid (n=24), linked, unsubstituted + 24 UDP-N-acetyl-alpha-D-glucosamine(2-) ⇌ 24 H+ + Isotetradecanoyllipoteichoic acid (n=24), linked, N-acetyl-D-glucosamine + 24 UDP | cytoplasm | 2.7.8.- | g.207225.CDS.4769 or g.207225.CDS.355 or g.207225.CDS.3878 or g.207225.CDS.727 or g.207225.CDS.5209 | -
TECA5SI15: isopentadecanoyl-lipoteichoic acid synthesis (n=24), linked, N-acetylglucosamine substituted | Isopentadecanoyllipoteichoic acid (n=24), linked, unsubstituted + 24 UDP-N-acetyl-alpha-D-glucosamine(2-) ⇌ 24 H+ + Isopentadecanoyllipoteichoic acid (n=24), linked, N-acetyl-D-glucosamine + 24 UDP | cytoplasm | 2.7.8.- | g.207225.CDS.4769 or g.207225.CDS.355 or g.207225.CDS.3878 or g.207225.CDS.727 or g.207225.CDS.5209 | -
TECA5SI16: isohexadecanoyl-lipoteichoic acid synthesis (n=24), linked, N-acetylglucosamine substituted | Isohexadecanoyllipoteichoic acid (n=24), linked, unsubstituted + 24 UDP-N-acetyl-alpha-D-glucosamine(2-) ⇌ 24 H+ + Isohexadecanoyllipoteichoic acid (n=24), linked, N-acetyl-D-glucosamine + 24 UDP | cytoplasm | 2.7.8.- | g.207225.CDS.5209 or g.207225.CDS.727 or g.207225.CDS.3878 or g.207225.CDS.4769 or g.207225.CDS.355 | -
TECA5SI17: isoheptadecanoyl-lipoteichoic acid synthesis (n=24), linked, N-acetylglucosamine substituted | Isoheptadecanoyllipoteichoic acid (n=24), linked, unsubstituted + 24 UDP-N-acetyl-alpha-D-glucosamine(2-) ⇌ 24 H+ + Isoheptadecanoyllipoteichoic acid (n=24), linked, N-acetyl-D-glucosamine + 24 UDP | cytoplasm | 2.7.8.- | g.207225.CDS.355 or g.207225.CDS.4769 or g.207225.CDS.3878 or g.207225.CDS.727 or g.207225.CDS.5209 | -
TEICH45: teichuronic acid n=45 unlinked GalNAc-GlcA repeated | 45 UDP-N-acetyl-D-galactosamine(2-) + 45 UDP-D-glucuronate ⇌ 45 H+ + teichuronic acid (GlcA + GalNac, 45 repeating unit) + 45 UDP + 45 UMP | cytoplasm | - | unknown gene and g.207225.CDS.839 and unknown genes | -
UAPGR: UDP-N-acetylenolpyruvoylglucosamine reductase | H+ + NADPH + UDP-N-acetyl-3-O-(1-carboxyvinyl)-D-glucosamine → NADP+ + UDP-N-acetylmuramate | cytoplasm | 1.1.1.158 | g.207225.CDS.3003 | -
UAMAS: UDP-N-acetylmuramoyl-L-alanine synthetase | L-alanine + ATP + UDP-N-acetylmuramate → ADP + H+ + phosphate + UDP-N-acetylmuramoyl-L-alanine | cytoplasm | 6.3.2.8 | g.207225.CDS.2978 | -
UAMAGS: UDP-N-acetylmuramoyl-L-alanyl-D-glutamate synthetase | ATP + D-Glutamate + UDP-N-acetylmuramoyl-L-alanine → ADP + H+ + phosphate + UDP-N-acetylmuramoyl-L-alanyl-D-glutamate | cytoplasm | 6.3.2.9 | g.207225.CDS.2903 | -
UAAGDS: UDP-N-acetylmuramoyl-L-alanyl-D-glutamyl-meso-2,6-diaminopimelate synthetase | meso-2,6-Diaminoheptanedioate + ATP + UDP-N-acetylmuramoyl-L-alanyl-D-glutamate → ADP + H+ + phosphate + UDP-N-acetylmuramoyl-L-alanyl-D-gamma-glutamyl-meso-2,6-diaminopimelate | cytoplasm | 6.3.2.13 | g.207225.CDS.2801 | -
UGMDDS: UDP-N-acetylmuramoyl-L-alanyl-D-glutamyl-meso-2,6-diaminopimeloyl-D-alanyl-D-alanine synthetase | D-Alanyl-D-alanine + ATP + UDP-N-acetylmuramoyl-L-alanyl-D-gamma-glutamyl-meso-2,6-diaminopimelate → ADP + H+ + phosphate + UDP-N-acetylmuramoyl-L-alanyl-D-glutamyl-meso-2,6-diaminopimeloyl-D-alanyl-D-alanine | cytoplasm | 6.3.2.15 | g.207225.CDS.2496 or g.207225.CDS.1038 | -
PAPPT3: phospho-N-acetylmuramoyl-pentapeptide-transferase (meso-2,6-diaminopimelate) | Undecaprenyl phosphate + UDP-N-acetylmuramoyl-L-alanyl-D-glutamyl-meso-2,6-diaminopimeloyl-D-alanyl-D-alanine → Undecaprenyl-diphospho-N-acetylmuramoyl-L-alanyl-D-glutamyl-meso-2,6-diaminopimeloyl-D-alanyl-D-alanine + UMP | cytoplasm | 2.7.8.13 | g.207225.CDS.2235 | -
UAGPT3: UDP-N-acetylglucosamine-N-acetylmuramyl-(pentapeptide)pyrophosphoryl-undecaprenol N-acetylglucosamine transferase | UDP-N-acetyl-alpha-D-glucosamine(2-) + Undecaprenyl-diphospho-N-acetylmuramoyl-L-alanyl-D-glutamyl-meso-2,6-diaminopimeloyl-D-alanyl-D-alanine → H+ + Undecaprenyl-diphospho-N-acetylmuramoyl-(N-acetylglucosamine)-L-ala-D-glu-meso-2,6-diaminopimeloyl-D-ala-D-ala + UDP | cytoplasm | 2.4.1.227 | g.207225.CDS.2103 | -
GLNSP3: glutamine synthetase (uaagmda) | ATP + Ammonium + Undecaprenyl-diphospho-N-acetylmuramoyl-(N-acetylglucosamine)-L-ala-D-glu-meso-2,6-diaminopimeloyl-D-ala-D-ala → ADP + H+ + phosphate + Undecaprenyl-diphospho-N-acetylmuramoyl-(N-acetylglucosamine)-L-alanyl-D-glutaminyl-meso-2,6-diaminopimeloyl-D-alanyl-D-alanine | cytoplasm | 6.3.1.2 | g.207225.CDS.3945 | -
PEPGLY: Peptidoglycan subunit synthesis | Peptidoglycan polymer (n-1 subunits) + H+ + Undecaprenyl-diphospho-N-acetylmuramoyl-(N-acetylglucosamine)-L-ala-D-glu-meso-2,6-diaminopimeloyl-D-ala-D-ala → Peptidoglycan polymer (n subunits) + CO2 + Undecaprenyl diphosphate | cytoplasm | - | g.207225.CDS.2610 | -
UDCPDP: undecaprenyl-diphosphatase | H2O + Undecaprenyl diphosphate → H+ + phosphate + Undecaprenyl phosphate | cytoplasm | 3.6.1.27 | g.207225.CDS.3047 | -
ACGAMT: UDP-N-acetylglucosamine:undecaprenylphosphate N-acetylglucosamine -1-phosphate transferase | UDP-N-acetyl-alpha-D-glucosamine(2-) + Undecaprenyl phosphate → UMP + Undecaprenyl diphospho N-acetyl-glucosamine | cytoplasm | 2.7.8.33 | g.207225.CDS.5209 or g.207225.CDS.727 or g.207225.CDS.3878 or g.207225.CDS.355 or g.207225.CDS.4769 | -
PAPPT2: phospho-N-acetylmuramoyl-pentapeptide-transferase (gamma-glutamate) | UDP-N-acetylmuramoyl-L-alanyl-gamma-D-glutamyl-L-lysyl-D-alanyl-D-alanine + Undecaprenyl phosphate → Undecaprenyl-diphospho-N-acetylmuramoyl-L-alanyl-gamma-D-glutamyl-L-lysyl-D-alanyl-D-alanine + UMP | cytoplasm | 2.7.8.13 | g.207225.CDS.2235 | -
UAGPT2: UDP-N-acetylglucosamine-N-acetylmuramyl-(pentapeptide)pyrophosphoryl-undecaprenol N-acetylglucosamine transferase | Undecaprenyl-diphospho-N-acetylmuramoyl-L-alanyl-gamma-D-glutamyl-L-lysyl-D-alanyl-D-alanine + UDP-N-acetyl-alpha-D-glucosamine(2-) → H+ + Undecaprenyl-diphospho-N-acetylmuramoyl-(N-acetylglucosamine)-L-alanyl-gamma-D-glutamyl-L-lysyl-D-alanyl-D-alanine + UDP | cytoplasm | 2.4.1.227 | g.207225.CDS.2103 | -
GLNSP2: glutamine synthetase (uaaGgla) | ATP + Ammonium + Undecaprenyl-diphospho-N-acetylmuramoyl-(N-acetylglucosamine)-L-alanyl-gamma-D-glutamyl-L-lysyl-D-alanyl-D-alanine → ADP + H+ + phosphate + Undecaprenyl-diphospho-N-acetylmuramoyl-(N-acetylglucosamine)-L-alanyl-D-isoglutaminyl-L-lysyl-D-alanyl-D-alanine | cytoplasm | 6.3.1.2 | g.207225.CDS.3945 | -
UDCPDPS: Undecaprenyl diphosphate synthase | Farnesyl diphosphate + 8 Isopentenyl diphosphate → 8 Diphosphate + Undecaprenyl diphosphate | cytoplasm | 2.5.1.31 | - | -
URFGTT | 2-Octaprenyl-6-methoxy-1,4-benzoquinone + S-Adenosyl-L-methionine → 2-Octaprenyl-3-methyl-6-methoxy-1,4-benzoquinone + S-Adenosyl-L-homocysteine + H+ | cytoplasm | 2.1.1.- | g.207225.CDS.828 or g.207225.CDS.3481 | -

Genes: g.207225.CDS.5209, g.207225.CDS.727, g.207225.CDS.3878, g.207225.CDS.355, g.207225.CDS.4769, g.207225.CDS.2235, g.207225.CDS.434, g.207225.CDS.3945, g.207225.CDS.2610, g.207225.CDS.4873, g.207225.CDS.4410, g.207225.CDS.839, g.207225.CDS.2801, g.207225.CDS.2103, g.207225.CDS.2903, g.207225.CDS.2978, g.207225.CDS.3003, g.207225.CDS.3047, g.207225.CDS.2496, g.207225.CDS.1038, g.207225.CDS.828, g.207225.CDS.3481